Protein lipoylation via endogenous pathway in Lichenicoccus roseus

Class: Protein modification. Proteins placed by automatic annotation (unreviewed entries).

Sub-pathway: protein N(6)-(lipoyl)lysine from octanoyl-[acyl-carrier-protein]
Step 1 of 2: lipoyl(octanoyl) transferase (EC 2.3.1.181). Genes: lipB (FE263_01615, A0A5R9JAN2)
  octanoyl-[ACP] + L-lysyl-[protein] = N(6)-octanoyl-L-lysyl-[protein] + holo-[ACP] + H(+) [RHEA:17665]
Step 2 of 2: lipoyl synthase (EC 2.8.1.8). Genes: lipA (FE263_01265, A0A5R9JHU3)
  [[Fe-S] cluster scaffold protein carrying a second [4Fe-4S](2+) cluster] + N(6)-octanoyl-L-lysyl-[protein] + 2 oxidized [2Fe-2S]-[ferredoxin] + 2 S-adenosyl-L-methionine + 4 H(+) = [[Fe-S] cluster scaffold protein] + N(6)-[(R)-dihydrolipoyl]-L-lysyl-[protein] + 4 Fe(3+) + 2 hydrogen sulfide + 2 5'-deoxyadenosine + 2 L-methionine + 2 reduced [2Fe-2S]-[ferredoxin] [RHEA:16585]
